acetylaszonalenin biosynthesis in Penicillium solitum
Subsystem of Psolitum (Penicillium-GEMs), a genome-scale metabolic model of Penicillium solitum. It holds 3 reactions and 3 genes.
The model file names no subsystems; reactions are grouped by the subsystem or pathway that their identifiers have in BiGG, VMH, KEGG or MetaCyc, so a group may be only a fragment of its pathway.

1. no name ENZRXN-23002
   L-tryptophan + 2 ATP + anthranilate => 2 ADP + 2 phosphate + H+ + (R)-benzodiazepinedione  (CCO-CYTOSOL)
   Genes: PENSP10T00000006611

2. no name ENZRXN-23013
   (R)-benzodiazepinedione + dimethylallyl diphosphate => aszonalenin + diphosphate  (CCO-CYTOSOL)
   Genes: PENSP10T00000004132

3. aszonalenin N-acetyltransferase
   acetyl-CoA + aszonalenin => CoA + acetylaszonalenin  (CCO-CYTOSOL)
   Genes: PENSP10T00000005308

Genes: PENSP10T00000004132, PENSP10T00000006611, PENSP10T00000005308